Organism: Aegilops tauschii
Source: MapMan bin assignment (PLAZA 5.0)

Genes assigned to this bin (2):
- AET3Gv20854500
- AET1Gv20650500

MapMan bin: Nucleotide metabolism > purines > ribonucleotide (RN) anabolism > phosphoribosyldiphosphate 5-amidotransferase
Identifier: 6.1.1.1
Parent bin: Nucleotide metabolism > purines > ribonucleotide (RN) anabolism
